RNA polymerase - Gluconobacter frateurii
KEGG pathway gfa03020
Organism: Gluconobacter frateurii (Prokaryotes > Bacteria > Alphaproteobacteria > Gluconobacter)
Projected from a reference pathway through KEGG orthologs, so not all of it need apply to this organism.
Class: Genetic Information Processing > Transcription

Genes
- MKW11_01930: DNA-directed RNA polymerase subunit alpha [K03040; EC 2.7.7.6]
- rpoB (MKW11_02080): DNA-directed RNA polymerase subunit beta [K03043; EC 2.7.7.6]
- rpoC (MKW11_02075): DNA-directed RNA polymerase subunit beta' [K03046; EC 2.7.7.6]
- rpoZ (MKW11_09060): DNA-directed RNA polymerase subunit omega [K03060; EC 2.7.7.6]
